N-acetylmuramate degradation in Micromonospora marina

Class: Amino-sugar metabolism. Proteins placed by automatic annotation (unreviewed entries).

Member: N-acetylmuramic acid 6-phosphate etherase (EC 4.2.1.126). Genes: murQ (GA0070215_110102, A0A1C4YAS0)
  N-acetyl-D-muramate 6-phosphate + H2O = N-acetyl-D-glucosamine 6-phosphate + (R)-lactate [RHEA:26410]
